Carbohydrate-active enzymes of one genome, by CAZy family (locus or protein name [GenBank protein]).
Glycoside Hydrolases (GH) in 102 proteins; GlycosylTransferases (GT) in 52 proteins; Polysaccharide Lyases (PL) in 5 proteins; Carbohydrate Esterases (CE) in 8 proteins; Carbohydrate-Binding Modules (CBM) in 15 proteins

GH1
  X12_003662 [CAD2262956.1]
GH2
  X12_001287 [CAD2255176.1]
  X12_004166 (fragment) [CAD2264755.1]
  X12_003235 [CAD2261432.1]
  X12_002925 [CAD2260423.1]
  X12_000796 [CAD2253637.1]
GH3
  X12_001156 [CAD2254687.1]
  X12_004153 [CAD2264729.1]
  X12_002325 [CAD2258441.1]
  X12_002926 [CAD2260426.1]
  X12_001316 (NagZ) [CAD2255290.1]
  X12_001446 [CAD2255699.1]
  X12_003852 [CAD2263709.1]
GH4
  X12_002931 [CAD2260441.1]
GH5
  X12_002322 [CAD2258427.1]
  X12_000402 [CAD2252283.1]
  X12_000028 [CAD2250954.1]
  X12_000029 [CAD2250957.1]
  X12_000031 [CAD2250963.1]
GH5+CBM2
  X12_000702 [CAD2253271.1]
GH8
  X12_003453 (BcsZ) [CAD2262171.1]
GH9
  X12_002277 [CAD2258290.1]
GH10
  X12_004168 [CAD2264759.1]
  X12_004165 [CAD2264753.1]
GH12
  X12_003432 [CAD2262106.1]
GH13
  X12_001606 [CAD2256165.1]
  X12_003408 [CAD2262037.1]
  X12_001611 [CAD2256180.1]
  X12_000459 (TreY) [CAD2252449.1]
  X12_000876 [CAD2253877.1]
  X12_000149 (TreS) [CAD2251436.1]
GH15
  X12_004036 [CAD2264405.1]
  X12_003072 [CAD2260943.1]
GH16
  X12_001267 [CAD2255095.1]
GH18
  X12_002923 [CAD2260417.1]
GH19
  X12_001601 [CAD2256149.1]
GH20
  X12_002924 [CAD2260420.1]
GH23
  X12_002209 [CAD2258087.1]
  X12_001511 [CAD2255890.1]
  X12_000806 [CAD2253667.1]
GH23+CBM50
  X12_003180 [CAD2261254.1]
GH28
  X12_002153 [CAD2257925.1]
  X12_000750 [CAD2253457.1]
GH29
  X12_002922 [CAD2260414.1]
  X12_001285 [CAD2255168.1]
GH30
  X12_001146 [CAD2254657.1]
GH31
  X12_002344 [CAD2258513.1]
GH33
  X12_002956 [CAD2260512.1]
GH35
  X12_002934 [CAD2260450.1]
  X12_001669 [CAD2256350.1]
  X12_002928 [CAD2260432.1]
  X12_002345 [CAD2258517.1]
GH37
  X12_000694 (TreA) [CAD2253237.1]
GH39
  X12_004014 [CAD2264327.1]
GH43
  X12_004172 [CAD2264767.1]
  X12_001676 [CAD2256371.1]
GH43+CBM91
  X12_001256 [CAD2255056.1]
  X12_004152 [CAD2264727.1]
  X12_004110 [CAD2264626.1]
  X12_000164 [CAD2251492.1]
GH51
  X12_001270 [CAD2255108.1]
GH53
  X12_001288 [CAD2255180.1]
  X12_000642 [CAD2253033.1]
GH67
  X12_004149 [CAD2264721.1]
GH73
  X12_001831 (FlgJ) [CAD2256973.1]
GH74
  X12_002347 [CAD2258525.1]
GH77
  X12_000458 [CAD2252446.1]
GH84
  X12_003915 [CAD2263940.1]
GH89
  X12_000797 [CAD2253640.1]
GH92
  X12_002933 [CAD2260447.1]
  X12_001149 [CAD2254666.1]
  X12_003388 [CAD2261979.1]
  X12_004290 [CAD2264987.1]
GH94
  X12_004121 [CAD2264659.1]
GH95
  X12_002343 [CAD2258509.1]
GH97
  X12_001608 [CAD2256171.1]
  X12_003236 [CAD2261436.1]
GH103
  X12_004211 [CAD2264826.1]
  X12_000751 (MltB) [CAD2253460.1]
GH108
  X12_002510 [CAD2259089.1]
GH113
  X12_003459 [CAD2262194.1]
GH121
  X12_001675 [CAD2256368.1]
GH125
  X12_002932 [CAD2260444.1]
GH144
  X12_002093 [CAD2257750.1]
GH146
  X12_001680 [CAD2256383.1]
  X12_001683 [CAD2256392.1]
GH186
  X12_004198 [CAD2264812.1]
GHnc
  X12_001593 [CAD2256126.1]
  X12_000499 [CAD2252566.1]
  X12_000549 [CAD2252723.1]
  X12_003142 (MltG) [CAD2261151.1]
  X12_000752 [CAD2253464.1]
GHnc+GH13
  X12_000148 [CAD2251432.1]
GT1
  X12_001642 [CAD2256271.1]
  X12_003904 [CAD2263896.1]
GT2
  X12_003090 [CAD2260997.1]
  X12_002425 [CAD2258820.1]
  X12_003786 [CAD2263437.1]
  X12_003455 (BcsA) [CAD2262179.1]
  X12_002292 (PgaC) [CAD2258335.1]
  X12_003154 [CAD2261187.1]
  X12_001640 [CAD2256265.1]
  X12_003892 [CAD2263849.1]
  X12_004042 [CAD2264424.1]
  X12_002899 [CAD2260345.1]
  X12_003463 [CAD2262212.1]
  X12_003639 [CAD2262862.1]
  X12_003461 [CAD2262202.1]
  X12_000706 (MdoH) [CAD2253285.1]
GT2+GT2
  X12_001810 [CAD2256888.1]
GT2+GTnc
  X12_002978 [CAD2260579.1]
GT4
  X12_003386 [CAD2261973.1]
  X12_002418 [CAD2258792.1]
  X12_002419 [CAD2258796.1]
  X12_001628 [CAD2256228.1]
  X12_003660 [CAD2262947.1]
  X12_001092 [CAD2254503.1]
GT5
  X12_000455 (GlgA) [CAD2252437.1]
GT9
  X12_003172 [CAD2261234.1]
GT19
  X12_001403 (LpxB) [CAD2255573.1]
GT20
  X12_003073 (OtsA) [CAD2260946.1]
GT25
  X12_000215 [CAD2251696.1]
GT26
  X12_001633 [CAD2256243.1]
GT28
  X12_000857 (MurG) [CAD2253818.1]
GT30
  X12_003383 (WaaA) [CAD2261964.1]
GT32
  X12_002272 [CAD2258275.1]
GT41
  X12_000998 [CAD2254238.1]
GT51
  X12_002900 (MtgA) [CAD2260348.1]
  X12_002977 (MrcB) [CAD2260576.1]
  X12_003123 (PbpC) [CAD2261097.1]
  X12_003303 [CAD2261674.1]
GT70
  X12_001631 [CAD2256237.1]
GT84+GH189+GH94
  X12_000042 [CAD2251002.1]
GT94
  X12_001629 [CAD2256231.1]
GT119
  X12_000749 (RodA) [CAD2253453.1]
  X12_000856 (FtsW) [CAD2253815.1]
GT121
  X12_003787 [CAD2263441.1]
  X12_003385 [CAD2261970.1]
GT138
  X12_003426 [CAD2262088.1]
GTnc
  X12_001914 [CAD2257240.1]
  X12_001303 [CAD2255238.1]
  X12_003468 [CAD2262232.1]
  X12_003091 [CAD2261000.1]
  X12_000825 [CAD2253724.1]
PL1
  X12_002151 [CAD2257922.1]
  X12_002857 [CAD2260222.1]
PL3
  X12_000527 [CAD2252654.1]
PL6
  X12_001162 [CAD2254704.1]
PL17
  X12_001161 [CAD2254701.1]
CE4
  X12_000339 (PuuE) [CAD2252092.1]
CE4+GH153
  X12_002291 (PgaB) [CAD2258332.1]
CE9
  X12_000803 (NagA) [CAD2253658.1]
CE11
  X12_000863 [CAD2253836.1]
CE12
  X12_000157 [CAD2251466.1]
  X12_000169 [CAD2251512.1]
CE20
  X12_002346 [CAD2258521.1]
  X12_004150 [CAD2264723.1]
CBM48+GH13
  X12_003103 (GlgX) [CAD2261036.1]
  X12_000456 [CAD2252440.1]
  X12_000150 (GlgB) [CAD2251440.1]
  X12_000461 (GlgX) [CAD2252454.1]
  X12_000457 (TreZ) [CAD2252443.1]
CBM50
  X12_003826 [CAD2263601.1]
  X12_002390 [CAD2258684.1]
  X12_003792 [CAD2263463.1]
  X12_000227 [CAD2251744.1]

Name of this entry: Xanthomonas arboricola isolate Xanthomonas sp. CPBF 796.